Ligand: PROK1
Organism: Macaca mulatta

Receptors in cell-cell communication lists:
1. PROKR1: listed by ConnectomeDB2025; inferred from the human pair; PMID 11886876, 12054613, 15772293
2. PROKR2: listed by ConnectomeDB2025; inferred from the human pair; PMID 12054613, 15772293